Glycerophospholipid metabolism in Roseivivax lentus

Class: Membrane lipid metabolism. Proteins placed by automatic annotation (unreviewed entries).

Member: glycerol-3-phosphate dehydrogenase [NAD(P)(+)] (EC 1.1.1.94); glycerol-3-phosphate dehydrogenase (NAD(+)) (EC 1.1.1.8). Genes: gpsA (SAMN05421759_12128, A0A1N7PW69)
  sn-glycerol 3-phosphate + NAD(+) = dihydroxyacetone phosphate + NADH + H(+) [RHEA:11092]
  sn-glycerol 3-phosphate + NADP(+) = dihydroxyacetone phosphate + NADPH + H(+) [RHEA:11096]
